3-deoxy-D-manno-octulosonate biosynthesis in Vibrio genomosp. F6 str. FF-238

Class: Carbohydrate biosynthesis. Proteins placed by automatic annotation (unreviewed entries).

Sub-pathway: 3-deoxy-D-manno-octulosonate from D-ribulose 5-phosphate
Step 2 of 3: 3-deoxy-8-phosphooctulonate synthase (EC 2.5.1.55). Genes: A130_14365 (A0A1E5D2G6), kdsA (A130_12580, A0A1E5D5F3)
  D-arabinose 5-phosphate + phosphoenolpyruvate + H2O = 3-deoxy-alpha-D-manno-2-octulosonate-8-phosphate + phosphate [RHEA:14053]
